# Biosynthesis of unsaturated fatty acids - Vibrio furnissii
KEGG pathway vfu01040
Organism: Vibrio furnissii (Prokaryotes > Bacteria > other Gammaproteobacteria > Vibrio)
Genes are placed on KEGG's reference pathway by orthology. The organism may not use every step.
Class: Metabolism > Lipid metabolism

## Reactions
- Palmitoyl-CoA => Hexadecanoic acid. Palmitoyl-CoA + H2O <=> CoA + Hexadecanoic acid (R01274, EC 3.1.2.2, 3.1.2.20, 3.1.2.-). Catalysed by acyl-CoA thioesterase I: vfu_B01382; acyl-CoA thioesterase II: vfu_A01413; acyl-CoA thioesterase: vfu_A02226.
- Stearoyl-CoA => Oleoyl-CoA. Stearoyl-CoA + 2 Ferrocytochrome b5 + Oxygen + 2 H+ <=> Oleoyl-CoA + 2 Ferricytochrome b5 + 2 H2O (R02222, EC 1.14.19.1). Catalysed by stearoyl-CoA desaturase (Delta-9 desaturase): vfu_B00306.
- Palmitoyl-CoA => Palmitoleoyl-CoA. Palmitoyl-CoA + 2 Ferrocytochrome b5 + Oxygen + 2 H+ <=> Palmitoleoyl-CoA + 2 Ferricytochrome b5 + 2 H2O (R12173, EC 1.14.19.1). Catalysed by stearoyl-CoA desaturase (Delta-9 desaturase): vfu_B00306.
